Cellulose degradation in Alternaria burnsii

Class: Glycan metabolism. Proteins placed by automatic annotation (unreviewed entries).

Other members. Genes: GT037_008607 (A0A8H7AXT2), GT037_007697 (A0A8H7B0B0), MEF1 (GT037_004442, A0A8H7BDV6)
